Glutathione metabolism - Dyadobacter fanqingshengii
KEGG pathway dfq00480
Organism: Dyadobacter fanqingshengii (Prokaryotes > Bacteria > Bacteroidota > Dyadobacter)
Projected from a reference pathway through KEGG orthologs, so not all of it need apply to this organism.
Class: Metabolism > Metabolism of other amino acids

## Reactions
L-Glutamate => gamma-L-Glutamyl-L-cysteine. ATP + L-Glutamate + L-Cysteine <=> ADP + Orthophosphate + gamma-L-Glutamyl-L-cysteine (R00894, EC 6.3.2.2). Catalysed by glutamate---cysteine ligase / carboxylate-amine ligase: NFI81_07120.
5-Oxoproline => L-Glutamate. ATP + 5-Oxoproline + 2 H2O <=> ADP + Orthophosphate + L-Glutamate (R00251, EC 3.5.2.9). Catalysed by 5-oxoprolinase (ATP-hydrolysing): NFI81_16835.
Glutathione => Glutathione disulfide. Hydrogen peroxide + 2 Glutathione <=> Glutathione disulfide + 2 H2O (R00274, EC 1.11.1.9). Catalysed by glutathione peroxidase: NFI81_25095.
Glutathione => Cys-Gly + L-Glutamate. Glutathione + H2O <=> Cys-Gly + L-Glutamate (R00494, EC 3.4.19.13). Catalysed by gamma-glutamyltranspeptidase / glutathione hydrolase: NFI81_11595, ggt (NFI81_18970).
Cys-Gly => Glycine + L-Cysteine. Cys-Gly + H2O <=> L-Cysteine + Glycine (R00899, EC 3.4.11.1, 3.4.11.2). Catalysed by leucyl aminopeptidase: NFI81_24255; aminopeptidase N: NFI81_02595, NFI81_13950.
Glutathione + L-Amino acid => (5-L-Glutamyl)-L-amino acid + Cys-Gly. Glutathione + L-Amino acid <=> Cys-Gly + (5-L-Glutamyl)-L-amino acid (R01262, EC 2.3.2.2). Catalysed by gamma-glutamyltranspeptidase / glutathione hydrolase: NFI81_11595, ggt.
R-S-Glutathione => R-S-Cysteinylglycine + L-Glutamate. R-S-Glutathione + H2O <=> R-S-Cysteinylglycine + L-Glutamate (R03916, EC 2.3.2.2). Catalysed by gamma-glutamyltranspeptidase / glutathione hydrolase: NFI81_11595, ggt.
R-S-Cysteinylglycine => S-Substituted L-cysteine + Glycine. R-S-Cysteinylglycine + H2O <=> S-Substituted L-cysteine + Glycine (R04951, EC 3.4.11.1, 3.4.11.2). Catalysed by leucyl aminopeptidase: NFI81_24255; aminopeptidase N: NFI81_02595, NFI81_13950.
NADP+ => NADPH. Isocitrate + NADP+ <=> 2-Oxoglutarate + CO2 + NADPH + H+ (R00267, EC 1.1.1.42). Catalysed by isocitrate dehydrogenase: NFI81_20000.
NADP+ => NADPH. 6-Phospho-D-gluconate + NADP+ <=> D-Ribulose 5-phosphate + CO2 + NADPH + H+ (R01528, EC 1.1.1.44). Catalysed by 6-phosphogluconate dehydrogenase: gndA (NFI81_12595).
NADP+ => NADPH. beta-D-Glucose 6-phosphate + NADP+ <=> D-Glucono-1,5-lactone 6-phosphate + NADPH + H+ (R02736, EC 1.1.1.363, 1.1.1.49). Catalysed by glucose-6-phosphate 1-dehydrogenase: zwf (NFI81_12590).
